MapMan bin: Cellular respiration > oxidative phosphorylation > cytochrome c oxidase complex > accessory assembly components > component COX11
Species: Triticum dicoccoides
Database: MapMan bin assignment (PLAZA 5.0)
Identifier: 2.4.5.2.1
Parent bin: Cellular respiration > oxidative phosphorylation > cytochrome c oxidase complex > accessory assembly components

Genes assigned to this bin (2):
- LOC119286867 (cytochrome c oxidase assembly protein COX11, mitochondrial-like)
- LOC119294852 (uncharacterized LOC119294852)
